One subsystem of AGORA2 Bacteroides thetaiotaomicron 3731, a genome-scale metabolic model of Bacteroides thetaiotaomicron 3731, version 2.01: 4 reactions and 3 genes.

reaction | equation | compartment | EC | gene rule | PMID
Adenine Phosphoribosyltransferase | Adenine + 5-Phospho-alpha-D-ribose 1-diphosphate → AMP + Diphosphate | cytosol | 2.4.2.7, 2.4.2.8 | Bacteroides_thetaiotaomicron_3731.RAST.CDS.5133 | -
Guanine Phosphoribosyltransferase | Guanine + 5-Phospho-alpha-D-ribose 1-diphosphate → GMP + Diphosphate | cytosol | 2.4.2.22, 2.4.2.7, 2.4.2.8 | Bacteroides_thetaiotaomicron_3731.RAST.CDS.472 | -
Hypoxanthine Phosphoribosyltransferase (Hypoxanthine) | Hypoxanthine + 5-Phospho-alpha-D-ribose 1-diphosphate → IMP + Diphosphate | cytosol | 2.4.2.8 | Bacteroides_thetaiotaomicron_3731.RAST.CDS.472 | -
uracil phosphoribosyltransferase | 5-Phospho-alpha-D-ribose 1-diphosphate + uracil → Diphosphate + UMP | cytosol | 2.4.2.9 | Bacteroides_thetaiotaomicron_3731.RAST.CDS.1620 and unknown gene | -

Subsystem: Nucleotide salvage pathway